L-phenylalanine biosynthesis in Chromohalobacter beijerinckii

Class: Amino-acid biosynthesis. Proteins placed by automatic annotation (unreviewed entries).

Sub-pathway: phenylpyruvate from prephenate
Step 1 of 1: prephenate dehydratase (EC 4.2.1.51); chorismate mutase (EC 5.4.99.5). Genes: BTW10_13250 (A0A1Q8TAT6)
  prephenate + H(+) = 3-phenylpyruvate + CO2 + H2O [RHEA:21648]
  chorismate = prephenate [RHEA:13897]
